Organism: Asparagus officinalis
Source: MapMan bin assignment (PLAZA 5.0)

Genes assigned to this bin (4):
evm.TU.AsparagusV1_03.241.V1.1, evm.TU.AsparagusV1_05.2245.V1.1, evm.TU.AsparagusV1_07.2770.V1.1, evm.TU.AsparagusV1_05.305.V1.1

MapMan bin: Protein biosynthesis > mRNA quality control > Exon Junction complex (EJC) > peripheral components > component SRm160
Identifier: 17.3.1.2.2
Parent bin: Protein biosynthesis > mRNA quality control > Exon Junction complex (EJC) > peripheral components
